# glucocorticoid signaling pathway

Organism: Mus musculus
Source: Rat Genome Database Pathway Ontology annotations
Evidence codes: ISO sequence orthology

Glucocorticoids, C21-steroid hormones, initiate signaling by binding to their specific nuclear receptor to regulate metabolism, development and immune response. The major glucocorticoid is cortisol.

Genes annotated directly (2):
- Sgk1 (serum/glucocorticoid regulated kinase 1): ISO PMID:16982696
- Ncoa6 (nuclear receptor coactivator 6): ISO PMID:10866662

Further genes annotated to more specific terms (20):
- Med1 (mediator complex subunit 1)
- Smarca4 (SWI/SNF related, matrix associated, actin dependent regulator of chromatin, subfamily a, member 4)
- Ncor2 (nuclear receptor co-repressor 2)
- Hsp90ab1 (heat shock protein 90 alpha (cytosolic), class B member 1)
- Hsp90aa1 (heat shock protein 90, alpha (cytosolic), class A member 1)
- Ncoa1 (nuclear receptor coactivator 1)
- Dnaja2 (DnaJ heat shock protein family (Hsp40) member A2)
- Crebbp (CREB binding protein)
- Fkbp4 (FK506 binding protein 4)
- Kat2b (K(lysine) acetyltransferase 2B)
- Hspa4 (heat shock protein family A (Hsp70) member 4)
- Ncoa2 (nuclear receptor coactivator 2)
- Ncor1 (nuclear receptor co-repressor 1)
- Med14 (mediator complex subunit 14)
- Nr3c1 (nuclear receptor subfamily 3, group C, member 1)
- Ncoa3 (nuclear receptor coactivator 3)
- Ep300 (E1A binding protein p300)
- Ptges3 (prostaglandin E synthase 3)
- Fkbp5 (FK506 binding protein 5)
- Stip1 (stress-induced phosphoprotein 1)

Identifier: PW:0000782
Parent terms: is a corticosteroid signaling pathway
Child terms with annotated genes: cortisol signaling pathway (20)
